L-cysteine biosynthesis in Marininema halotolerans

Class: Amino-acid biosynthesis. Proteins placed by automatic annotation (unreviewed entries).

Sub-pathway: L-cysteine from L-serine
Step 1 of 2: serine O-acetyltransferase (EC 2.3.1.30). Genes: SAMN05444972_10976 (A0A1I6T7Z4)
  L-serine + acetyl-CoA = O-acetyl-L-serine + CoA [RHEA:24560]
Step 2 of 2: cysteine synthase (EC 2.5.1.47). Genes: SAMN05444972_10318 (A0A1I6QB40), SAMN05444972_109130 (A0A1I6TAM4)
  O-acetyl-L-serine + hydrogen sulfide = L-cysteine + acetate [RHEA:14829]
